# O-Antigen nucleotide sugar biosynthesis - Chryseobacterium arthrosphaerae
KEGG pathway carh00541
Organism: Chryseobacterium arthrosphaerae (Prokaryotes > Bacteria > Bacteroidota > Chryseobacterium)
Derived from the reference map by orthology, which does not show that the pathway is active here.
Class: Metabolism > Glycan biosynthesis and metabolism

[UDP-ManNAc3NAcA biosynthesis, UDP-GlcNAc => UDP-ManNAc3NAcA (module M01035, complete in this genome)]
1. UDP-N-acetyl-alpha-D-glucosamine => UDP-N-acetyl-2-amino-2-deoxy-D-glucuronate. UDP-N-acetyl-alpha-D-glucosamine + 2 NAD+ + H2O <=> UDP-N-acetyl-2-amino-2-deoxy-D-glucuronate + 2 NADH + 2 H+ (R00421, EC 1.1.1.136). Catalysed by UDP-N-acetyl-D-glucosamine/UDP-N-acetyl-D-galactosamine dehydrogenase: EGY05_16515.
2. UDP-N-acetyl-2-amino-2-deoxy-D-glucuronate => UDP-2-acetamido-2-deoxy-alpha-D-ribo-hex-3-uluronate. UDP-N-acetyl-2-amino-2-deoxy-D-glucuronate + NAD+ <=> UDP-2-acetamido-2-deoxy-alpha-D-ribo-hex-3-uluronate + NADH + H+ (R10140, EC 1.1.1.335). Catalysed by UDP-N-acetyl-2-amino-2-deoxyglucuronate dehydrogenase: EGY05_16495.
3. UDP-2-acetamido-2-deoxy-alpha-D-ribo-hex-3-uluronate => UDP-2-acetamido-3-amino-2,3-dideoxy-alpha-D-glucuronate. UDP-2-acetamido-2-deoxy-alpha-D-ribo-hex-3-uluronate + L-Glutamate <=> UDP-2-acetamido-3-amino-2,3-dideoxy-alpha-D-glucuronate + 2-Oxoglutarate (R10141, EC 2.6.1.98). Catalysed by UDP-2-acetamido-2-deoxy-ribo-hexuluronate aminotransferase: EGY05_05725, EGY05_16505.
4. UDP-2-acetamido-3-amino-2,3-dideoxy-alpha-D-glucuronate => UDP-2,3-diacetamido-2,3-dideoxy-alpha-D-glucuronate. Acetyl-CoA + UDP-2-acetamido-3-amino-2,3-dideoxy-alpha-D-glucuronate <=> CoA + UDP-2,3-diacetamido-2,3-dideoxy-alpha-D-glucuronate (R10100, EC 2.3.1.201). Catalysed by UDP-2-acetamido-3-amino-2,3-dideoxy-glucuronate N-acetyltransferase: EGY05_16500.
5. UDP-2,3-diacetamido-2,3-dideoxy-alpha-D-glucuronate <=> UDP-2,3-diacetamido-2,3-dideoxy-alpha-D-mannuronate (R09600, EC 5.1.3.23). Catalysed by UDP-GlcNAc3NAcA epimerase: EGY05_16490.

[CMP-KDO biosynthesis, ribulose-5P => CMP-KDO (module M00063, complete in this genome)]
1. D-Ribulose 5-phosphate <=> D-Arabinose 5-phosphate. D-Arabinose 5-phosphate <=> D-Ribulose 5-phosphate (R01530, EC 5.3.1.13). Catalysed by arabinose-5-phosphate isomerase: EGY05_10735.
2. D-Arabinose 5-phosphate => 3-Deoxy-D-manno-octulosonate 8-phosphate. 3-Deoxy-D-manno-octulosonate 8-phosphate + Orthophosphate <=> Phosphoenolpyruvate + D-Arabinose 5-phosphate + H2O (R03254, EC 2.5.1.55). Catalysed by 2-dehydro-3-deoxyphosphooctonate aldolase (KDO 8-P synthase): EGY05_09820.
3. 3-Deoxy-D-manno-octulosonate 8-phosphate => 3-Deoxy-D-manno-octulosonate. 3-Deoxy-D-manno-octulosonate 8-phosphate + H2O <=> 3-Deoxy-D-manno-octulosonate + Orthophosphate (R03350, EC 3.1.3.45). Catalysed by 3-deoxy-D-manno-octulosonate 8-phosphate phosphatase (KDO 8-P phosphatase): EGY05_21780.
4. 3-Deoxy-D-manno-octulosonate => CMP-3-deoxy-D-manno-octulosonate. CTP + 3-Deoxy-D-manno-octulosonate <=> Diphosphate + CMP-3-deoxy-D-manno-octulosonate (R03351, EC 2.7.7.38). Catalysed by 3-deoxy-manno-octulosonate cytidylyltransferase (CMP-KDO synthetase): kdsB (EGY05_09910).

[dTDP-L-Rha biosynthesis, Glc-1P => dTDP-L-Rha (module M00793, complete in this genome)]
1. D-Glucose 1-phosphate => dTDP-glucose. dTTP + D-Glucose 1-phosphate <=> Diphosphate + dTDP-glucose (R02328, EC 2.7.7.24). Catalysed by glucose-1-phosphate thymidylyltransferase: EGY05_00315, rfbA (EGY05_23680).
2. dTDP-glucose => dTDP-4-oxo-6-deoxy-D-glucose. dTDP-glucose <=> dTDP-4-oxo-6-deoxy-D-glucose + H2O (R06513, EC 4.2.1.46). Catalysed by dTDP-glucose 4,6-dehydratase: rfbB (EGY05_23685).
3. dTDP-4-oxo-6-deoxy-D-glucose <=> dTDP-4-dehydro-beta-L-rhamnose (R06514, EC 5.1.3.13). Catalysed by dTDP-4-dehydrorhamnose 3,5-epimerase: rfbC (EGY05_16370).
4. dTDP-4-dehydro-beta-L-rhamnose => dTDP-L-rhamnose. dTDP-L-rhamnose + NADP+ <=> dTDP-4-dehydro-beta-L-rhamnose + NADPH + H+ (R02777, EC 1.1.1.133). Catalysed by dTDP-4-dehydrorhamnose reductase: rfbD (EGY05_19880).

[UDP-L-FucNAc biosynthesis, UDP-GlcNAc => UDP-L-FucNAc (module M00923, complete in this genome)]
1. UDP-N-acetyl-alpha-D-glucosamine => UDP-2-acetamido-2,6-dideoxy-beta-L-arabino-hexos-4-ulose. UDP-N-acetyl-alpha-D-glucosamine <=> UDP-2-acetamido-2,6-dideoxy-beta-L-arabino-hexos-4-ulose + H2O (R09697, EC 4.2.1.115). Catalysed by UDP-N-acetylglucosamine 4,6-dehydratase: EGY05_16425.
2. UDP-2-acetamido-2,6-dideoxy-beta-L-arabino-hexos-4-ulose <=> UDP-2-acetamido-2,6-dideoxy-beta-L-lyxo-4-hexulose (R12553, EC 1.1.1.367). Catalysed by UDP-2-acetamido-2,6-beta-L-arabino-hexul-4-ose reductase: EGY05_16415.
3. UDP-2-acetamido-2,6-dideoxy-beta-L-lyxo-4-hexulose => UDP-2-acetamido-2,6-dideoxy-beta-L-talose. UDP-2-acetamido-2,6-dideoxy-beta-L-lyxo-4-hexulose + NADPH + H+ <=> UDP-2-acetamido-2,6-dideoxy-beta-L-talose + NADP+ (R12552, EC 1.1.1.367). Catalysed by UDP-2-acetamido-2,6-beta-L-arabino-hexul-4-ose reductase: EGY05_16415.
4. UDP-2-acetamido-2,6-dideoxy-beta-L-talose <=> UDP-N-acetyl-beta-L-fucosamine (R10676, EC 5.1.3.28). Catalysed by UDP-N-acetyl-L-fucosamine synthase: EGY05_16405.

[GDP-L-Fuc biosynthesis, GDP-Man => GDP-L-Fuc (module M01016, complete in this genome)]
1. GDP-mannose => GDP-4-dehydro-6-deoxy-D-mannose. GDP-mannose <=> GDP-4-dehydro-6-deoxy-D-mannose + H2O (R00888, EC 4.2.1.47). Catalysed by GDPmannose 4,6-dehydratase: gmd (EGY05_23595).
2. GDP-4-dehydro-6-deoxy-D-mannose => GDP-L-fucose. GDP-L-fucose + NADP+ <=> GDP-4-dehydro-6-deoxy-D-mannose + NADPH + H+ (R05692, EC 1.1.1.271). Catalysed by GDP-L-fucose synthase: EGY05_23600.

[Further reactions]
- UDP-glucose => UDP-glucuronate. UDP-glucose + H2O + 2 NAD+ <=> UDP-glucuronate + 2 NADH + 2 H+ (R00286, EC 1.1.1.22). Catalysed by UDPglucose 6-dehydrogenase: EGY05_23690.
- UDP-N-acetyl-D-galactosamine => UDP-N-acetyl-D-galactosaminuronic acid. UDP-N-acetyl-D-galactosamine + 2 NAD+ + H2O <=> UDP-N-acetyl-D-galactosaminuronic acid + 2 NADH + 2 H+ (R06894, EC 1.1.1.-). Catalysed by UDP-N-acetyl-D-glucosamine/UDP-N-acetyl-D-galactosamine dehydrogenase: EGY05_16515.
- D-Mannose 1-phosphate <=> GDP-mannose. GTP + D-Mannose 1-phosphate <=> Diphosphate + GDP-mannose (R00885, EC 2.7.7.13). Catalysed by mannose-1-phosphate guanylyltransferase: EGY05_22085.

[Modules complete in this genome]
- CMP-KDO biosynthesis, ribulose-5P => CMP-KDO (M00063)
- dTDP-L-Rha biosynthesis, Glc-1P => dTDP-L-Rha (M00793)
- UDP-L-FucNAc biosynthesis, UDP-GlcNAc => UDP-L-FucNAc (M00923)
- GDP-L-Fuc biosynthesis, GDP-Man => GDP-L-Fuc (M01016)
- UDP-ManNAc3NAcA biosynthesis, UDP-GlcNAc => UDP-ManNAc3NAcA (M01035)
